Glycine, serine and threonine metabolism - Tripterygium wilfordii (thunder duke vine)
KEGG pathway twl00260
Organism: Tripterygium wilfordii (thunder duke vine) (Eukaryotes > Plants > Eudicots > Bittersweet family)
Projected from a reference pathway through KEGG orthologs, so not all of it need apply to this organism.
Class: Metabolism > Amino acid metabolism

[Threonine biosynthesis, aspartate => homoserine => threonine (module M00018, complete in this genome)]
(1) L-Aspartate => 4-Phospho-L-aspartate. ATP + L-Aspartate <=> ADP + 4-Phospho-L-aspartate (R00480, EC 2.7.2.4). Catalysed by aspartate kinase: 119980041, 119997638; bifunctional aspartokinase / homoserine dehydrogenase 1: 119992294, 120010977.
(2) 4-Phospho-L-aspartate => L-Aspartate 4-semialdehyde. L-Aspartate 4-semialdehyde + Orthophosphate + NADP+ <=> 4-Phospho-L-aspartate + NADPH + H+ (R02291, EC 1.2.1.11). Catalysed by aspartate-semialdehyde dehydrogenase: 119994216.
(3) L-Aspartate 4-semialdehyde <=> L-Homoserine. L-Homoserine + NAD+ <=> L-Aspartate 4-semialdehyde + NADH + H+ (R01773, EC 1.1.1.3). Catalysed by bifunctional aspartokinase / homoserine dehydrogenase 1: 119992294, 120010977. Alternatively: L-Homoserine + NADP+ <=> L-Aspartate 4-semialdehyde + NADPH + H+ (R01775, EC 1.1.1.3). Catalysed by bifunctional aspartokinase / homoserine dehydrogenase 1: 119992294, 120010977.
(4) L-Homoserine => O-Phospho-L-homoserine. ATP + L-Homoserine <=> ADP + O-Phospho-L-homoserine (R01771, EC 2.7.1.39). Catalysed by homoserine kinase: 119992268.
(5) O-Phospho-L-homoserine => L-Threonine. O-Phospho-L-homoserine + H2O <=> L-Threonine + Orthophosphate (R01466, EC 4.2.3.1). Catalysed by threonine synthase: 119993429.

[Serine biosynthesis, glycerate-3P => serine (module M00020, complete in this genome)]
(1) 3-Phospho-D-glycerate <=> 3-Phosphonooxypyruvate. 3-Phospho-D-glycerate + NAD+ <=> 3-Phosphonooxypyruvate + NADH + H+ (R01513, EC 1.1.1.95). Catalysed by D-3-phosphoglycerate dehydrogenase / 2-oxoglutarate reductase: 120002630, 120007329, 120009578, 120014935.
(2) 3-Phosphonooxypyruvate <=> O-Phospho-L-serine. O-Phospho-L-serine + 2-Oxoglutarate <=> 3-Phosphonooxypyruvate + L-Glutamate (R04173, EC 2.6.1.52). Catalysed by phosphoserine aminotransferase: 120013336, 120014445.
(3) O-Phospho-L-serine => L-Serine. O-Phospho-L-serine + H2O <=> L-Serine + Orthophosphate (R00582, EC 3.1.3.3). Catalysed by phosphoserine phosphatase: 120002815, 120015369.

[Betaine biosynthesis, choline => betaine (module M00555, complete in this genome)]
(1) Choline => Betaine aldehyde. Choline + Oxygen + 2 Reduced ferredoxin + 2 H+ <=> Betaine aldehyde + 2 H2O + 2 Oxidized ferredoxin (R07409, EC 1.14.15.7). Catalysed by choline monooxygenase: 119992540.
(2) Betaine aldehyde => Betaine. Betaine aldehyde + NAD+ + H2O <=> Betaine + NADH + 2 H+ (R02565, EC 1.2.1.8). Catalysed by aldehyde dehydrogenase family 7 member A1: 119984486. Alternatively: Betaine aldehyde + NADP+ + H2O <=> Betaine + NADPH + 2 H+ (R02566, EC 1.2.1.8). Catalysed by aldehyde dehydrogenase family 7 member A1: 119984486.

[Glycine cleavage system (module M00621, complete in this genome)]
(1) Glycine + Lipoylprotein <=> [Protein]-S8-aminomethyldihydrolipoyllysine + CO2 (R03425, EC 1.4.4.2). Catalysed by glycine cleavage system P protein (glycine dehydrogenase): 119993568, 119997300.
(2) [Protein]-S8-aminomethyldihydrolipoyllysine + Tetrahydrofolate <=> Dihydrolipoylprotein + 5,10-Methylenetetrahydrofolate + Ammonia (R04125, EC 2.1.2.10). Catalysed by glycine cleavage system T protein (aminomethyltransferase): 119987618, 120005532.
(3) Dihydrolipoylprotein => Lipoylprotein. Dihydrolipoylprotein + NAD+ <=> Lipoylprotein + NADH + H+ (R03815, EC 1.8.1.4). Catalysed by dihydrolipoyl dehydrogenase: 120012986, 120013589, 120014412, 120014718.
(4) From the substrate of step 2: Glycine + Tetrahydrofolate => Ammonia + 5,10-Methylenetetrahydrofolate. Glycine + Tetrahydrofolate + NAD+ <=> 5,10-Methylenetetrahydrofolate + Ammonia + CO2 + NADH + H+ (R01221, EC 1.4.1.27). Catalysed by glycine cleavage system P protein (glycine dehydrogenase): 119993568, 119997300; dihydrolipoyl dehydrogenase: 120012986, 120013589, 120014412, 120014718; glycine cleavage system T protein (aminomethyltransferase): 119987618, 120005532; glycine cleavage system H protein: 119987347, 119988299, 119988874, 120017258.

[Betaine degradation, bacteria, betaine => pyruvate (module M00975, partly present)]
(1) Betaine => N,N-Dimethylglycine. Reaction R13016. No gene is listed for this step.
(2) N,N-Dimethylglycine => Sarcosine. Reaction R01564 or R01565 or R13028. No gene is listed for this step.
(3) Sarcosine => Glycine. Sarcosine + H2O + Oxygen <=> Glycine + Formaldehyde + Hydrogen peroxide (R00610, EC 1.5.3.1). Catalysed by sarcosine oxidase / L-pipecolate oxidase: 119993304.
(4) Glycine <=> L-Serine. 5,10-Methylenetetrahydrofolate + Glycine + H2O <=> Tetrahydrofolate + L-Serine (R00945, EC 2.1.2.1). Catalysed by glycine hydroxymethyltransferase: 119982527, 119983365, 119988562, 119998347, 120000869, 120006709, 120009515, 120010089, 120011379, 120015457.
(5) L-Serine => Pyruvate. L-Serine <=> Pyruvate + Ammonia (R00220, EC 4.3.1.19). Catalysed by threonine dehydratase: 119998381.

[Further reactions]
* L-Threonine <=> Glycine. L-Threonine <=> Glycine + Acetaldehyde (R00751, EC 4.1.2.48). Catalysed by threonine aldolase: 120008542.
* Aminoacetone => Methylglyoxal. Aminoacetone + H2O + Oxygen <=> Methylglyoxal + Ammonia + Hydrogen peroxide (R02529, EC 1.4.3.21). Catalysed by primary-amine oxidase: 119981033, 119985177, 119987324, 120000045, 120000913, 120004509, 120015214, 120015215, 120015727.
* Glycine <=> Glyoxylate. Glycine + 2-Oxoglutarate <=> Glyoxylate + L-Glutamate (R00372, EC 2.6.1.4, 2.6.1.44). Catalysed by alanine-glyoxylate transaminase / (R)-3-amino-2-methylpropionate-pyruvate transaminase: 119986541, 119990079, 120013516; alanine-glyoxylate transaminase / serine-glyoxylate transaminase / serine-pyruvate transaminase: 119990708, 120002008; glutamate--glyoxylate aminotransferase: 119999892.
* Glycine <=> L-Allothreonine. L-Allothreonine <=> Glycine + Acetaldehyde (R06171, EC 4.1.2.48). Catalysed by threonine aldolase: 120008542.
* L-Threonine => 2-Oxobutanoate. L-Threonine <=> 2-Oxobutanoate + Ammonia (R00996, EC 4.3.1.19). Catalysed by threonine dehydratase: 119998381.
* L-Serine <=> Hydroxypyruvate. L-Serine + Pyruvate <=> Hydroxypyruvate + L-Alanine (R00585, EC 2.6.1.51). Catalysed by alanine-glyoxylate transaminase / serine-glyoxylate transaminase / serine-pyruvate transaminase: 119990708, 120002008.
* L-Serine <=> Glycine. L-Serine + Glyoxylate <=> Hydroxypyruvate + Glycine (R00588, EC 2.6.1.45). Catalysed by alanine-glyoxylate transaminase / serine-glyoxylate transaminase / serine-pyruvate transaminase: 119990708, 120002008.
* L-Serine <=> D-Serine (R00589, EC 5.1.1.18). Catalysed by serine racemase: 119986661.
* L-Serine => L-Tryptophan. L-Serine + Indoleglycerol phosphate <=> L-Tryptophan + D-Glyceraldehyde 3-phosphate + H2O (R02722, EC 4.2.1.20). Catalysed by tryptophan synthase beta chain: 119993879.
* D-Glycerate <=> Hydroxypyruvate. D-Glycerate + NAD+ <=> Hydroxypyruvate + NADH + H+ (R01388, EC 1.1.1.29, 1.1.1.81). Catalysed by glycerate dehydrogenase: 120002736; glyoxylate/hydroxypyruvate reductase: 119981777, 119983023, 119984008, 119987401, 120007447, 120016058.
* D-Glycerate <=> Hydroxypyruvate. D-Glycerate + NADP+ <=> Hydroxypyruvate + NADPH + H+ (R01392, EC 1.1.1.79, 1.1.1.81). Catalysed by glyoxylate/hydroxypyruvate reductase: 119981777, 119983023, 119984008, 119987401, 120007447, 120016058.
* D-Glycerate => 3-Phospho-D-glycerate. ATP + D-Glycerate <=> ADP + 3-Phospho-D-glycerate (R01514, EC 2.7.1.31). Catalysed by D-glycerate 3-kinase: 120010965.
* 2-Phospho-D-glycerate <=> 3-Phospho-D-glycerate (R01518, EC 5.4.2.11, 5.4.2.12). Catalysed by 2,3-bisphosphoglycerate-dependent phosphoglycerate mutase: 120009644, 120011401, 120012141; 2,3-bisphosphoglycerate-independent phosphoglycerate mutase: 119993112.

[Modules complete in this genome]
* Serine biosynthesis, glycerate-3P => serine (M00020)
* Threonine biosynthesis, aspartate => homoserine => threonine (M00018)
* Betaine biosynthesis, choline => betaine (M00555)
* Glycine cleavage system (M00621)
